Pathway: Nicotinate and nicotinamide metabolism - Hemicordylus capensis (graceful crag lizard)
KEGG pathway hcg00760
Organism: Hemicordylus capensis (graceful crag lizard) (Eukaryotes > Animals > Reptiles > Squamata)
Genes are placed on KEGG's reference pathway by orthology. The organism may not use every step.
Class: Metabolism > Metabolism of cofactors and vitamins

[NAD biosynthesis, aspartate => quinolinate => NAD (module M00115, partly present)]
1. L-Aspartate => Iminoaspartate. L-Aspartate + NAD+ <=> Iminoaspartate + NADH + H+ (R07410, EC 1.4.1.21). Catalysed by aspartate dehydrogenase: ASPDH (128328833). Alternatively: L-Aspartate + NADP+ <=> Iminoaspartate + NADPH + H+ (R07407, EC 1.4.1.21). Catalysed by aspartate dehydrogenase: ASPDH.
2. Iminoaspartate => Quinolinate. Reaction R04292. No gene is listed for this step.
3. Quinolinate => Nicotinate D-ribonucleotide. Nicotinate D-ribonucleotide + Diphosphate + CO2 <=> Quinolinate + 5-Phospho-alpha-D-ribose 1-diphosphate (R03348, EC 2.4.2.19). Catalysed by nicotinate-nucleotide pyrophosphorylase (carboxylating): QPRT (128330626).
4. Nicotinate D-ribonucleotide <=> Deamino-NAD+. ATP + Nicotinate D-ribonucleotide <=> Diphosphate + Deamino-NAD+ (R03005, EC 2.7.7.1, 2.7.7.18). Catalysed by nicotinamide mononucleotide adenylyltransferase: NMNAT2 (128324013), NMNAT1 (128338441).
5. Deamino-NAD+ => NAD+. ATP + Deamino-NAD+ + L-Glutamine + H2O <=> AMP + Diphosphate + NAD+ + L-Glutamate (R00257, EC 6.3.5.1). Catalysed by NAD+ synthase (glutamine-hydrolysing): NADSYN1 (128326621).

[Further reactions]
Nicotinate D-ribonucleotide <=> Nicotinate. Nicotinate D-ribonucleotide + Diphosphate + ADP + Orthophosphate <=> Nicotinate + 5-Phospho-alpha-D-ribose 1-diphosphate + ATP + H2O + H+ (R01724, EC 6.3.4.21). Catalysed by nicotinate phosphoribosyltransferase: NAPRT (128323074).
Nicotinate D-ribonucleotide => Nicotinate D-ribonucleoside. Nicotinate D-ribonucleotide + H2O <=> Nicotinate D-ribonucleoside + Orthophosphate (R03346, EC 3.1.3.5). Catalysed by 5'-nucleotidase: 128326085, NT5C1A (128333242), 128333793, NT5M (128336362), NT5C1B (128340313), NT5C (128344025), 128346839, NT5C2 (128349366); 5'-nucleotidase: NT5E (128341106).
Nicotinate D-ribonucleoside <=> Nicotinate. Nicotinate D-ribonucleoside + Orthophosphate <=> Nicotinate + alpha-D-Ribose 1-phosphate + H+ (R02295, EC 2.4.2.1). Catalysed by purine-nucleoside phosphorylase: 128324933, PNP (128331552).
Nicotinate D-ribonucleoside => Nicotinate D-ribonucleotide. Nicotinate D-ribonucleotide + ADP <=> Nicotinate D-ribonucleoside + ATP (R03347, EC 2.7.1.173). Catalysed by nicotinamide/nicotinate riboside kinase: 128334998, NMRK1 (128342045), NMRK2 (128347150).
Deamino-NAD+ => Nicotinate D-ribonucleotide. Deamino-NAD+ + H2O <=> AMP + Nicotinate D-ribonucleotide (R03004, EC 3.6.1.22, 3.6.1.9). Catalysed by ectonucleotide pyrophosphatase/phosphodiesterase family member 1/3: ENPP3 (128338579), ENPP1 (128341116); NAD+ diphosphatase: NUDT12 (128346826), NUDT13 (128349601).
NAD+ => Nicotinamide. NAD+ + H2O <=> Nicotinamide + ADP-ribose (R00102, EC 3.2.2.6). Catalysed by ADP-ribosyl cyclase 1: 128326526; NAD(+) hydrolase SARM1: SARM1 (128336145).
Nicotinamide => 1-Methylnicotinamide. S-Adenosyl-L-methionine + Nicotinamide + H+ <=> S-Adenosyl-L-homocysteine + 1-Methylnicotinamide (R01269, EC 2.1.1.1). Catalysed by nicotinamide N-methyltransferase: 128333770, 128333771, 128333772.
1-Methylnicotinamide => N1-Methyl-4-pyridone-5-carboxamide. 1-Methylnicotinamide + Oxygen + H2O <=> N1-Methyl-4-pyridone-5-carboxamide + Hydrogen peroxide + H+ (R04085, EC 1.2.3.1). Catalysed by aldehyde oxidase: 128330392, AOX1 (128339747).
1-Methylnicotinamide => N1-Methyl-2-pyridone-5-carboxamide. 1-Methylnicotinamide + Oxygen + H2O <=> N1-Methyl-2-pyridone-5-carboxamide + Hydrogen peroxide + H+ (R08408, EC 1.2.3.1). Catalysed by aldehyde oxidase: 128330392, AOX1.
NAD+ => Nicotinamide D-ribonucleotide. NAD+ + H2O <=> AMP + Nicotinamide D-ribonucleotide (R00103, EC 3.6.1.22, 3.6.1.9). Catalysed by ectonucleotide pyrophosphatase/phosphodiesterase family member 1/3: ENPP3, ENPP1; NAD+ diphosphatase: NUDT12, NUDT13.
Nicotinamide D-ribonucleotide <=> NAD+. ATP + Nicotinamide D-ribonucleotide <=> Diphosphate + NAD+ (R00137, EC 2.7.7.1, 2.7.7.18). Catalysed by nicotinamide mononucleotide adenylyltransferase: NMNAT2, NMNAT1.
NAD+ => NADP+. ATP + NAD+ <=> ADP + NADP+ (R00104, EC 2.7.1.23). Catalysed by NAD+ kinase: NADK (128338557), NADK2 (128345004).
NADP+ => Nicotinamide. NADP+ + Nicotinate <=> Nicotinamide + Nicotinic acid adenine dinucleotide phosphate (R00119, EC 2.4.99.20). Catalysed by ADP-ribosyl cyclase 1: 128326526.
NAD+ => Nicotinamide. NAD+ + Histone N6-acetyl-L-lysine + H2O <=> Nicotinamide + Histone-L-lysine + O-Acetyl-ADP-ribose + H+ (R10633, EC 2.3.1.286). Catalysed by NAD-dependent protein deacetylase sirtuin 1: SIRT1 (128351110); NAD-dependent protein deacetylase sirtuin 2: SIRT2 (128332639); NAD-dependent protein deacetylase sirtuin 3: SIRT3 (128337799); NAD-dependent protein deacetylase/lipoamidase sirtuin 4: SIRT4 (128338072); NAD-dependent protein deacetylase sirtuin 5: SIRT5 (128325255); NAD-dependent protein deacetylase sirtuin 6: SIRT6 (128347337); NAD-dependent protein deacetylase sirtuin 7: SIRT7 (128342109).
NAD+ => Nicotinamide. NAD+ + Protein N6-acetyl-L-lysine + H2O <=> Nicotinamide + Protein lysine + O-Acetyl-ADP-ribose + H+ (R10634, EC 2.3.1.286). Catalysed by NAD-dependent protein deacetylase sirtuin 1: SIRT1; NAD-dependent protein deacetylase sirtuin 2: SIRT2; NAD-dependent protein deacetylase sirtuin 3: SIRT3; NAD-dependent protein deacetylase/lipoamidase sirtuin 4: SIRT4; NAD-dependent protein deacetylase sirtuin 5: SIRT5; NAD-dependent protein deacetylase sirtuin 6: SIRT6; NAD-dependent protein deacetylase sirtuin 7: SIRT7.
NAD+ <=> NADP+. NADPH + NAD+ + H+ <=> NADP+ + NADH + H+ (R13176, EC 7.1.1.1). Catalysed by proton-translocating NAD(P)+ transhydrogenase: 128335146, NNT (128345849).
Nicotinamide D-ribonucleotide <=> Nicotinamide. Nicotinamide D-ribonucleotide + Diphosphate <=> Nicotinamide + 5-Phospho-alpha-D-ribose 1-diphosphate (R01271, EC 2.4.2.12). Catalysed by nicotinamide phosphoribosyltransferase: NAMPT (128327079).
Nicotinamide D-ribonucleotide => Nicotinamide-beta-riboside. Nicotinamide D-ribonucleotide + H2O <=> Nicotinamide-beta-riboside + Orthophosphate (R02323, EC 3.1.3.5). Catalysed by 5'-nucleotidase: 128326085, NT5C1A, 128333793, NT5M, NT5C1B, NT5C, 128346839, NT5C2; 5'-nucleotidase: NT5E.
Nicotinamide-beta-riboside <=> Nicotinamide. Nicotinamide-beta-riboside + Orthophosphate <=> Nicotinamide + alpha-D-Ribose 1-phosphate (R02294, EC 2.4.2.1). Catalysed by purine-nucleoside phosphorylase: 128324933, PNP.
Nicotinamide-beta-riboside => Nicotinamide D-ribonucleotide. ATP + Nicotinamide-beta-riboside <=> ADP + Nicotinamide D-ribonucleotide (R02324, EC 2.7.1.22). Catalysed by nicotinamide/nicotinate riboside kinase: 128334998, NMRK1, NMRK2.

[Modules complete in this genome]
NAD biosynthesis, tryptophan => quinolinate => NAD (M00912)
